Porphyrin metabolism - Planctellipticum variicoloris
KEGG pathway pvar00860
Organism: Planctellipticum variicoloris (Prokaryotes > Bacteria > Planctomycetota > Planctellipticum)
Genes are placed on KEGG's reference pathway by orthology. The organism may not use every step.
Class: Metabolism > Metabolism of cofactors and vitamins

Heme biosynthesis, bacteria, glutamyl-tRNA => coproporphyrin III => heme (module M00926, complete in this genome):
(1) L-Glutamyl-tRNA(Glu) => (S)-4-Amino-5-oxopentanoate. L-Glutamyl-tRNA(Glu) + NADPH + H+ <=> (S)-4-Amino-5-oxopentanoate + tRNA(Glu) + NADP+ (R04109, EC 1.2.1.70). Catalysed by glutamyl-tRNA reductase: hemA (SH412_002465).
(2) (S)-4-Amino-5-oxopentanoate => 5-Aminolevulinate. 5-Aminolevulinate <=> (S)-4-Amino-5-oxopentanoate (R02272, EC 5.4.3.8). Catalysed by glutamate-1-semialdehyde 2,1-aminomutase: hemL (SH412_001372), SH412_001568, SH412_004082.
(3) 5-Aminolevulinate => Porphobilinogen. 2 5-Aminolevulinate <=> Porphobilinogen + 2 H2O (R00036, EC 4.2.1.24). Catalysed by porphobilinogen synthase: hemB (SH412_001292).
(4) Porphobilinogen => Hydroxymethylbilane. 4 Porphobilinogen + H2O <=> Hydroxymethylbilane + 4 Ammonia (R00084, EC 2.5.1.61). Catalysed by hydroxymethylbilane synthase: hemC (SH412_004422).
(5) Hydroxymethylbilane => Uroporphyrinogen III. Hydroxymethylbilane <=> Uroporphyrinogen III + H2O (R03165, EC 4.2.1.75). Catalysed by uroporphyrinogen-III synthase: SH412_003355; uroporphyrinogen III methyltransferase / synthase: cobA (SH412_000756).
(6) Uroporphyrinogen III => Coproporphyrinogen III. Uroporphyrinogen III <=> Coproporphyrinogen III + 4 CO2 (R03197, EC 4.1.1.37). Catalysed by uroporphyrinogen decarboxylase: hemE (SH412_003347).
(7) Coproporphyrinogen III => Coproporphyrin III. Coproporphyrinogen III + 3 Oxygen <=> Coproporphyrin III + 3 Hydrogen peroxide (R04178, EC 1.3.3.15). Catalysed by protoporphyrinogen/coproporphyrinogen III oxidase: hemG (SH412_003346).
(8) Coproporphyrin III => Fe-coproporphyrin III. Fe-coproporphyrin III + 2 H+ <=> Coproporphyrin III + Fe2+ (R11329, EC 4.99.1.9). Catalysed by protoporphyrin/coproporphyrin ferrochelatase: SH412_001495.
(9) Fe-coproporphyrin III => Heme. Fe-coproporphyrin III + 2 Hydrogen peroxide <=> Heme + 2 CO2 + 4 H2O (R11522, EC 1.3.98.5). Catalysed by hydrogen peroxide-dependent heme synthase: SH412_005518.

Heme biosynthesis, plants and bacteria, glutamate => heme (module M00121, partly present):
(1) L-Glutamate => L-Glutamyl-tRNA(Glu). tRNA(Glu) + L-Glutamate + ATP <=> L-Glutamyl-tRNA(Glu) + Diphosphate + AMP (R05578, EC 6.1.1.17). Catalysed by glutamyl-tRNA synthetase: gluQRS (SH412_003395), gltX (SH412_005185).
(2) L-Glutamyl-tRNA(Glu) => (S)-4-Amino-5-oxopentanoate. Reaction R04109 (hemA), as in step 1 of module M00926.
(3) (S)-4-Amino-5-oxopentanoate => 5-Aminolevulinate. Reaction R02272 (hemL, SH412_001568, SH412_004082), as in step 2 of module M00926.
(4) 5-Aminolevulinate => Porphobilinogen. Reaction R00036 (hemB), as in step 3 of module M00926.
(5) Porphobilinogen => Hydroxymethylbilane. Reaction R00084 (hemC), as in step 4 of module M00926.
(6) Hydroxymethylbilane => Uroporphyrinogen III. Reaction R03165 (SH412_003355, cobA), as in step 5 of module M00926.
(7) Uroporphyrinogen III => Coproporphyrinogen III. Reaction R03197 (hemE), as in step 6 of module M00926.
(8) Coproporphyrinogen III => Protoporphyrinogen IX. Reaction R03220 or R06895. No gene is listed for this step.
(9) Protoporphyrinogen IX => Protoporphyrin. Protoporphyrinogen IX + 3 Oxygen <=> Protoporphyrin + 3 Hydrogen peroxide (R03222, EC 1.3.3.4). Catalysed by protoporphyrinogen/coproporphyrinogen III oxidase: hemG.
(10) Protoporphyrin => Heme. Protoporphyrin + Fe2+ <=> Heme + 2 H+ (R00310, EC 4.98.1.1). Catalysed by protoporphyrin/coproporphyrin ferrochelatase: SH412_001495.

Further reactions:
* Uroporphyrinogen III => Precorrin 2. 2 S-Adenosyl-L-methionine + Uroporphyrinogen III <=> 2 S-Adenosyl-L-homocysteine + Precorrin 2 (R03194, EC 2.1.1.107). Catalysed by uroporphyrinogen III methyltransferase / synthase: cobA.
* Cob(II)yrinate a,c diamide => Adenosyl cobyrinate a,c diamide. 2 ATP + 2 Cob(II)yrinate a,c diamide + [Reduced NADPH---hemoprotein reductase] <=> 2 Triphosphate + 2 Adenosyl cobyrinate a,c diamide + [Oxidized NADPH---hemoprotein reductase] (R12184, EC 2.5.1.17). Catalysed by cob(I)alamin adenosyltransferase: SH412_004000.
* Cob(I)yrinate a,c diamide => Adenosyl cobyrinate a,c diamide. Cob(I)yrinate a,c diamide + ATP <=> Adenosyl cobyrinate a,c diamide + Triphosphate (R05220, EC 2.5.1.17). Catalysed by cob(I)alamin adenosyltransferase: SH412_004000.
* Uroporphyrinogen I => Coproporphyrinogen I. Uroporphyrinogen I <=> Coproporphyrinogen I + 4 CO2 (R04972, EC 4.1.1.37). Catalysed by uroporphyrinogen decarboxylase: hemE.
* Protoporphyrin => Magnesium protoporphyrin. ATP + Protoporphyrin + Magnesium cation + H2O <=> ADP + Orthophosphate + Magnesium protoporphyrin + 2 H+ (R03877, EC 6.6.1.1). Catalysed by magnesium chelatase subunit I: SH412_000984.
* Fe2+ => Fe3+. Oxygen + 4 Fe2+ + 4 H+ <=> 4 Fe3+ + 2 H2O (R00078, EC 1.16.3.1). Catalysed by bacterioferritin: SH412_003559, bfr (SH412_004583), SH412_005366.
* Heme => Heme O. Heme + H2O + trans,trans-Farnesyl diphosphate <=> Heme O + Diphosphate (R07411, EC 2.5.1.141). Catalysed by heme o synthase: cyoE (SH412_005065).
* Cob(I)alamin => Cobamide coenzyme. ATP + Cob(I)alamin <=> Triphosphate + Cobamide coenzyme (R01492, EC 2.5.1.17). Catalysed by cob(I)alamin adenosyltransferase: SH412_004000.
* Cobinamide => Adenosyl cobinamide. ATP + Cobinamide <=> Triphosphate + Adenosyl cobinamide (R07268, EC 2.5.1.17). Catalysed by cob(I)alamin adenosyltransferase: SH412_004000.

Modules complete in this genome:
* Heme biosynthesis, bacteria, glutamyl-tRNA => coproporphyrin III => heme (M00926)
